Glycerol degradation via glycerol kinase pathway in Endozoicomonas numazuensis

Class: Polyol metabolism. Proteins placed by automatic annotation (unreviewed entries).

Sub-pathway: sn-glycerol 3-phosphate from glycerol
Step 1 of 1: glycerol kinase (EC 2.7.1.30). Genes: glpK (GZ78_25945, A0A081N6K1)
  glycerol + ATP = sn-glycerol 3-phosphate + ADP + H(+) [RHEA:21644]
